1,6-anhydro-N-acetylmuramate degradation in Octadecabacter ascidiaceicola

Class: Amino-sugar metabolism. Proteins placed by automatic annotation (unreviewed entries).

Member: anhydro-N-acetylmuramic acid kinase (EC 2.7.1.170). Genes: anmK (OCA8868_00362, A0A238JL94)
  1,6-anhydro-N-acetyl-beta-muramate + ATP + H2O = N-acetyl-D-muramate 6-phosphate + ADP + H(+) [RHEA:24952]
